Folate Metabolism in Aureimonas frigidaquae JCM 14755
Subsystem of EMBL GEMs Aureimonas frigidaquae JCM 14755, a genome-scale metabolic model of Aureimonas frigidaquae JCM 14755. It holds 13 reactions and 11 genes.
The model file names no subsystems; reactions are grouped by the subsystem or pathway that their identifiers have in BiGG, VMH, KEGG or MetaCyc, so a group may be only a fragment of its pathway.

1. Folate reductase (FOLR2), EC 1.5.1.3
   NADPH + Folate → 7,8-Dihydrofolate + NADP+  (cytosol)
   Genes: WP_083507979.1

2. Glycolaldehyde dehydrogenase (GCALDD), EC 1.2.1.21
   Glycolaldehyde + H2O + NAD+ → Glycolate + 2 H+ + NADH  (cytosol)
   Genes: WP_062229185.1

3. 2-amino-4-hydroxy-6-hydroxymethyldihydropteridine diphosphokinase (HPPK)
   ATP + 2 Amino 4 hydroxy 6 hydroxymethyl 7 8 dihydropteridine → AMP + H+ + 2 Amino 4 hydroxy 6 hydroxymethyl 7 8 dihydropteridine diphosphate  (cytosol)
   Genes: WP_083507848.1

4. Dihydropteroate synthase (FOLD3), EC 2.5.1.15
   4-Aminobenzoate + 2 Amino 4 hydroxy 6 hydroxymethyl 7 8 dihydropteridine diphosphate → Dihydropteroate + Diphosphate  (cytosol)
   Genes: WP_083507847.1 or WP_083507848.1

5. Methylenetetrahydrofolate dehydrogenase (NADP) (MTHFD), EC 1.5.1.5
   5,10-Methylenetetrahydrofolate + NADP+ ⇌ 5,10-Methenyltetrahydrofolate + NADPH  (cytosol)
   Genes: WP_062228638.1

6. Methenyltetrahydrofolate cyclohydrolase (MTHFC), EC 3.5.4.9
   H2O + 5,10-Methenyltetrahydrofolate ⇌ 10-Formyltetrahydrofolate + H+  (cytosol)
   Genes: WP_062228605.1 or WP_062228638.1

7. Formyltetrahydrofolate deformylase (FTHFD), EC 3.5.1.10
   10-Formyltetrahydrofolate + H2O → Formate + H+ + 5,6,7,8-Tetrahydrofolate  (cytosol)
   Genes: WP_062228637.1

8. Formate-tetrahydrofolate ligase (FTHFLi), EC 6.3.4.3
   ATP + Formate + 5,6,7,8-Tetrahydrofolate → 10-Formyltetrahydrofolate + ADP + Phosphate  (cytosol)
   Genes: WP_062228605.1

9. Tetrahydrofolate aminomethyltransferase (THFAT), EC 2.1.2.10
   H2O + 5,10-Methenyltetrahydrofolate → 5-Formyltetrahydrofolate + H+  (cytosol)
   Genes: WP_062229198.1

10. 5 formethyltetrahydrofolate cyclo ligase (FTHFCL), EC 6.3.3.2
   5-Formyltetrahydrofolate + ATP → ADP + 5,10-Methenyltetrahydrofolate + Phosphate  (cytosol)
   Genes: WP_062228872.1

11. Methylenetetrahydrofolate dehydrogenase  NAD (MTHFD2i), EC 1.5.1.15
   5,10-Methylenetetrahydrofolate + NAD+ → 5,10-Methenyltetrahydrofolate + NADH  (cytosol)
   Genes: WP_062227960.1

12. 5,10-methylenetetrahydrofolate reductase (NADH) (MTHFR2), EC 1.5.1.20
   2 H+ + 5,10-Methylenetetrahydrofolate + NADH → 5-Methyltetrahydrofolate + NAD+  (cytosol)
   Genes: WP_083507840.1

13. 5,10-methylenetetrahydrofolate reductase (NADH) (MTHFR2_1), EC 1.5.1.20
   H+ + 5,10-Methylenetetrahydrofolate + NADH → 5-Methyltetrahydrofolate + NAD+  (cytosol)
   Genes: WP_083507840.1

Genes: WP_083507847.1, WP_083507848.1, WP_083507979.1, WP_062228872.1, WP_062228637.1, WP_062228605.1, WP_062229185.1, WP_062228638.1, WP_062227960.1, WP_083507840.1, WP_062229198.1